7-cyano-7-deazaguanine biosynthesis in Sphingopyxis alaskensis RB2256

Class: Purine metabolism. Proteins placed by automatic annotation (unreviewed entries).

Member: 6-carboxytetrahydropterin synthase (EC 4.1.2.50). Genes: Sala_2644 (Q1GPS3)
  7,8-dihydroneopterin 3'-triphosphate + H2O = 6-carboxy-5,6,7,8-tetrahydropterin + triphosphate + acetaldehyde + 2 H(+) [RHEA:27966]
Member: 7-carboxy-7-deazaguanine synthase (EC 4.3.99.3). Genes: queE (Sala_2645, Q1GPS2), queE (Sala_1354, Q1GTF4)
  6-carboxy-5,6,7,8-tetrahydropterin + H(+) = 7-carboxy-7-carbaguanine + NH4(+) [RHEA:27974]
